# Cysteine and methionine metabolism - Thermosynechococcus vestitus
KEGG pathway tel00270
Organism: Thermosynechococcus vestitus (Prokaryotes > Bacteria > Cyanobacteriota > Thermosynechococcus)
Derived from the reference map by orthology, which does not show that the pathway is active here.
Class: Metabolism > Amino acid metabolism

Cysteine and methionine are sulfur-containing amino acids. Cysteine is synthesized from serine through different pathways in different organism groups. In bacteria and plants, cysteine is converted from serine (via acetylserine) by transfer of hydrogen sulfide. In animals, methionine-derived homocysteine is used as sulfur source and its condensation product with serine (cystathionine) is converted to cysteine. Cysteine is metabolized to pyruvate in multiple routes. Methionine is an essential amino acid, which animals cannot synthesize. In bacteria and plants, methionine is synthesized from aspartate. S-Adenosylmethionine (SAM), synthesized from methionine and ATP, is a methyl group donor in many important transfer reactions including DNA methylation for regulation of gene expression. SAM may also be used to regenerate methionine in the methionine salvage pathway.

Cysteine biosynthesis, serine => cysteine (module M00021, complete in this genome)
1. L-Serine <=> O-Acetyl-L-serine. L-Serine + Acetyl-CoA <=> O-Acetyl-L-serine + CoA (R00586, EC 2.3.1.30). Catalysed by serine O-acetyltransferase: cysE (tlr0851).
2. O-Acetyl-L-serine + Hydrogen sulfide => L-Cysteine. O-Acetyl-L-serine + Hydrogen sulfide <=> L-Cysteine + Acetate (R00897, EC 2.5.1.47). Catalysed by cysteine synthase: cysM (tll2311), cysK (tlr0504).

Methionine biosynthesis, aspartate => homoserine => methionine (module M00017, partly present)
1. L-Aspartate => 4-Phospho-L-aspartate. ATP + L-Aspartate <=> ADP + 4-Phospho-L-aspartate (R00480, EC 2.7.2.4). Catalysed by aspartate kinase: tlr1833.
2. 4-Phospho-L-aspartate => L-Aspartate 4-semialdehyde. L-Aspartate 4-semialdehyde + Orthophosphate + NADP+ <=> 4-Phospho-L-aspartate + NADPH + H+ (R02291, EC 1.2.1.11). Catalysed by aspartate-semialdehyde dehydrogenase: asd (tlr0069).
3. L-Aspartate 4-semialdehyde <=> L-Homoserine. L-Homoserine + NAD+ <=> L-Aspartate 4-semialdehyde + NADH + H+ (R01773, EC 1.1.1.3). Catalysed by homoserine dehydrogenase: thrA (tll0277). Alternatively: L-Homoserine + NADP+ <=> L-Aspartate 4-semialdehyde + NADPH + H+ (R01775, EC 1.1.1.3). Catalysed by homoserine dehydrogenase: thrA.
4. L-Homoserine <=> O-Succinyl-L-homoserine. Reaction R01777. No gene is listed for this step.
5. O-Succinyl-L-homoserine => L-Cystathionine. Reaction R03260. No gene is listed for this step.
6. From the product of step 3: L-Homoserine => O-Phospho-L-homoserine. ATP + L-Homoserine <=> ADP + O-Phospho-L-homoserine (R01771, EC 2.7.1.39). Catalysed by homoserine kinase: thrB (tlr1765).
7. O-Phospho-L-homoserine => L-Cystathionine. Reaction R13363. No gene is listed for this step.
8. L-Cystathionine => L-Homocysteine. Reaction R01286. No gene is listed for this step.
9. L-Homocysteine => L-Methionine. 5-Methyltetrahydrofolate + L-Homocysteine <=> Tetrahydrofolate + L-Methionine (R00946, EC 2.1.1.13). Catalysed by 5-methyltetrahydrofolate--homocysteine methyltransferase: metH (tll1027). Alternatively: 5-Methyltetrahydropteroyltri-L-glutamate + L-Homocysteine <=> Tetrahydropteroyltri-L-glutamate + L-Methionine (R04405, EC 2.1.1.14). Catalysed by 5-methyltetrahydropteroyltriglutamate--homocysteine methyltransferase: tlr1090.

Methionine degradation (module M00035, partly present)
1. L-Methionine => S-Adenosyl-L-methionine. Orthophosphate + Diphosphate + S-Adenosyl-L-methionine <=> ATP + L-Methionine + H2O (R00177, EC 2.5.1.6). Catalysed by S-adenosylmethionine synthetase: tll0978.
2. S-Adenosyl-L-methionine => S-Adenosyl-L-homocysteine. Reaction R04858. No gene is listed for this step.
3. S-Adenosyl-L-homocysteine => L-Homocysteine. S-Adenosyl-L-homocysteine + H2O <=> Adenosine + L-Homocysteine (R00192, EC 3.13.2.1). Catalysed by adenosylhomocysteinase: tll2390.
4. L-Serine + L-Homocysteine => L-Cystathionine. Reaction R01290. No gene is listed for this step.

Further reactions
  5'-Methylthioadenosine => S-Methyl-5-thio-D-ribose 1-phosphate. 5'-Methylthioadenosine + Orthophosphate <=> Adenine + S-Methyl-5-thio-D-ribose 1-phosphate (R01402, EC 2.4.2.28). Catalysed by 5'-methylthioadenosine phosphorylase: tlr1281; purine-nucleoside/S-methyl-5'-thioadenosine phosphorylase / adenosine deaminase: ORF_ID:tll2307 (tll2307).
  S-Methyl-5-thio-D-ribose 1-phosphate <=> S-Methyl-5-thio-D-ribulose 1-phosphate (R04420, EC 5.3.1.23). Catalysed by methylthioribose-1-phosphate isomerase: tll1061.
  L-Aspartate 4-semialdehyde => L-Homocysteine. Hydrogen sulfide + L-Aspartate 4-semialdehyde + 2 Reduced ferredoxin + 2 H+ <=> L-Homocysteine + H2O + 2 Oxidized ferredoxin (R12505, EC 2.8.1.16). Catalysed by L-aspartate semialdehyde sulfurtransferase: ORF_ID:tll2362 (tll2362); L-aspartate semialdehyde sulfurtransferase ferredoxin: ORF_ID:tll1800 (tll1800).
  2-Oxobutanoate <=> (S)-2-Aminobutanoate. (S)-2-Aminobutanoate + 2-Oxoglutarate <=> 2-Oxobutanoate + L-Glutamate (R10991, EC 2.6.1.42). Catalysed by branched-chain amino acid aminotransferase: tll1462, tll2043.
  3-Sulfino-L-alanine => 3-Sulfinylpyruvate. 3-Sulfino-L-alanine + 2-Oxoglutarate <=> 3-Sulfinylpyruvate + L-Glutamate (R02619, EC 2.6.1.1). Catalysed by aspartate aminotransferase: aspC (tll2357).
  Mercaptopyruvate => Pyruvate. Mercaptopyruvate + Thioredoxin <=> Hydrogen sulfide + Pyruvate + Thioredoxin disulfide (R03105, EC 2.8.1.2). Catalysed by thiosulfate/3-mercaptopyruvate sulfurtransferase: tll0397.
  L-Cysteine <=> Mercaptopyruvate. L-Cysteine + 2-Oxoglutarate <=> Mercaptopyruvate + Glutamate (R00896, EC 2.6.1.1). Catalysed by aspartate aminotransferase: aspC.
  L-Cysteate <=> 3-Sulfopyruvate. L-Cysteate + 2-Oxoglutarate <=> 3-Sulfopyruvate + L-Glutamate (R02433, EC 2.6.1.1). Catalysed by aspartate aminotransferase: aspC.
  3-Phosphonooxypyruvate <=> 3-Phospho-D-glycerate. 3-Phospho-D-glycerate + NAD+ <=> 3-Phosphonooxypyruvate + NADH + H+ (R01513, EC 1.1.1.95). Catalysed by D-3-phosphoglycerate dehydrogenase / 2-oxoglutarate reductase: serA (tlr0325).
  O-Phospho-L-serine => L-Cysteine. O-Phospho-L-serine + Hydrogen sulfide <=> L-Cysteine + Orthophosphate (R07274, EC 2.5.1.47). Catalysed by cysteine synthase: cysM, cysK.

Compounds on the reference map, across all species
S-Adenosyl-L-methionine; S-Adenosyl-L-homocysteine; Pyruvate; L-Alanine; L-Aspartate; Glutathione; Sulfate; L-Serine; L-Methionine; Sulfite; L-Cysteine; 2-Oxobutanoate; L-Homocysteine; 5'-Methylthioadenosine; 3-Phospho-D-glycerate; L-Homoserine; Hydrogen sulfide; Methanethiol; L-Aspartate 4-semialdehyde; L-Cystine; L-Cysteate; 3-Sulfino-L-alanine; D-Cysteine; Mercaptopyruvate; O-Acetyl-L-serine; O-Phospho-L-serine; O-Acetyl-L-homoserine; O-Succinyl-L-homoserine; S-Adenosylmethioninamine; 4-Methylthio-2-oxobutanoic acid; 1-Aminocyclopropane-1-carboxylate; L-Homocystine; Thiocysteine; Dehydroalanine; L-Cystathionine; (S)-2-Aminobutanoate; L-Methionine S-oxide; 4-Phospho-L-aspartate; 5-Methylthio-D-ribose; N-Formylmethionine; 3-Phosphonooxypyruvate; S-Inosyl-L-homocysteine; S-Ribosyl-L-homocysteine; S-Methyl-5-thio-D-ribose 1-phosphate; S-Methyl-5-thio-D-ribulose 1-phosphate; Nicotianamine; Aminoacyl-L-methionine; S-Glutathionyl-L-cysteine; 3-Sulfinylpyruvate; 3-Sulfopyruvate; 3-Mercaptolactate; S-Sulfo-L-cysteine; Ethylene; 3-(Methylthio)propanoate; Sulfur dioxide; 1-Deoxy-D-xylulose 5-phosphate; HSO3-; (S)-3-Sulfolactate; (2R)-3-Sulfolactate; 1,2-Dihydroxy-5-(methylthio)pent-1-en-3-one; 2,3-Diketo-5-methylthiopentyl-1-phosphate; 2-Hydroxy-3-keto-5-methylthiopentenyl-1-phosphate; N-Acyl-L-homoserine lactone; 5'-S-Methyl-5'-thioinosine; gamma-L-Glutamyl-L-2-aminobutyrate; Ophthalmate; S-Methyl-1-thio-D-xylulose 5-phosphate

Modules complete in this genome
  Cysteine biosynthesis, serine => cysteine (M00021)

Related pathways
  Glycolysis / Gluconeogenesis; Alanine, aspartate and glutamate metabolism; Glycine, serine and threonine metabolism; Valine, leucine and isoleucine biosynthesis; Taurine and hypotaurine metabolism; Glutathione metabolism; Pyruvate metabolism; Propanoate metabolism; Pantothenate and CoA biosynthesis; Terpenoid backbone biosynthesis; Sulfur metabolism
